Alanine, aspartate and glutamate metabolism - Streptomyces luteireticuli
KEGG pathway slua00250
Organism: Streptomyces luteireticuli (Prokaryotes > Bacteria > Actinomycetota > Streptomyces)
Derived from the reference map by orthology, which does not show that the pathway is active here.
Class: Metabolism > Amino acid metabolism

[GABA (gamma-Aminobutyrate) shunt (module M00027, complete in this genome)]
1) L-Glutamate => 4-Aminobutanoate. L-Glutamate <=> 4-Aminobutanoate + CO2 (R00261, EC 4.1.1.15). Catalysed by glutamate decarboxylase: AB8735_20945.
2) 4-Aminobutanoate <=> Succinate semialdehyde. 4-Aminobutanoate + 2-Oxoglutarate <=> Succinate semialdehyde + L-Glutamate (R01648, EC 2.6.1.19). Catalysed by 4-aminobutyrate aminotransferase: AB8735_29615; 4-aminobutyrate aminotransferase / (S)-3-amino-2-methylpropionate transaminase / 5-aminovalerate transaminase: gabT (AB8735_27170).
3) Succinate semialdehyde => Succinate. Succinate semialdehyde + NAD+ + H2O <=> Succinate + NADH + H+ (R00713, EC 1.2.1.16). Catalysed by succinate-semialdehyde dehydrogenase / glutarate-semialdehyde dehydrogenase: AB8735_04590, AB8735_06795, AB8735_22530. Alternatively: Succinate semialdehyde + NADP+ + H2O <=> Succinate + NADPH + H+ (R00714, EC 1.2.1.16, 1.2.1.79). Catalysed by succinate-semialdehyde dehydrogenase / glutarate-semialdehyde dehydrogenase: AB8735_04590, AB8735_06795, AB8735_22530.

[Further reactions]
- L-Glutamate <=> Ammonia + 2-Oxoglutarate. L-Glutamate + NAD+ + H2O <=> 2-Oxoglutarate + Ammonia + NADH + H+ (R00243, EC 1.4.1.2). Catalysed by glutamate dehydrogenase: AB8735_15840.
- L-Glutamate <=> Ammonia + 2-Oxoglutarate. L-Glutamate + NADP+ + H2O <=> 2-Oxoglutarate + Ammonia + NADPH + H+ (R00248, EC 1.4.1.13). Catalysed by glutamate synthase (NADPH) large chain: gltB (AB8735_10745); glutamate synthase (NADPH) small chain: AB8735_10740.
- L-Glutamine + 2-Oxoglutarate => L-Glutamate. 2 L-Glutamate + NADP+ <=> L-Glutamine + 2-Oxoglutarate + NADPH + H+ (R00114, EC 1.4.1.13). Catalysed by glutamate synthase (NADPH) large chain: gltB; glutamate synthase (NADPH) small chain: AB8735_10740.
- L-Glutamate => L-Glutamine. ATP + L-Glutamate + Ammonia <=> ADP + Orthophosphate + L-Glutamine (R00253, EC 6.3.1.2). Catalysed by glutamine synthetase: AB8735_08890, glnA (AB8735_11505), glnA (AB8735_11820), AB8735_32785, AB8735_34535.
- L-Glutamine => Ammonia + L-Glutamate. L-Glutamine + H2O <=> L-Glutamate + Ammonia (R00256, EC 3.5.1.2, 6.3.5.5). Catalysed by glutaminase: glsA (AB8735_03775), AB8735_24920; carbamoyl-phosphate synthase large subunit: carB (AB8735_08100); carbamoyl-phosphate synthase small subunit: carA (AB8735_08105); phosphoribosylformylglycinamidine synthase subunit PurQ / glutaminase: purQ (AB8735_18640).
- L-Glutamine => Carbamoyl phosphate. 2 ATP + L-Glutamine + HCO3- + H2O <=> 2 ADP + Orthophosphate + L-Glutamate + Carbamoyl phosphate (R00575, EC 6.3.5.5). Catalysed by carbamoyl-phosphate synthase large subunit: carB; carbamoyl-phosphate synthase small subunit: carA.
- L-Glutamine => D-Glucosamine 6-phosphate. L-Glutamine + D-Fructose 6-phosphate <=> L-Glutamate + D-Glucosamine 6-phosphate (R00768, EC 2.6.1.16). Catalysed by glutamine---fructose-6-phosphate transaminase (isomerizing): glmS (AB8735_15015), glmS (AB8735_17305).
- L-Glutamine => 5-Phosphoribosylamine. 5-Phosphoribosylamine + Diphosphate + L-Glutamate <=> L-Glutamine + 5-Phospho-alpha-D-ribose 1-diphosphate + H2O (R01072, EC 2.4.2.14). Catalysed by amidophosphoribosyltransferase: purF (AB8735_18615).
- (S)-1-Pyrroline-5-carboxylate <=> L-Glutamate. (S)-1-Pyrroline-5-carboxylate + NAD+ + 2 H2O <=> L-Glutamate + NADH + H+ (R00707, EC 1.2.1.88). Catalysed by 1-pyrroline-5-carboxylate dehydrogenase: pruA (AB8735_26535).
- (S)-1-Pyrroline-5-carboxylate <=> L-Glutamate. (S)-1-Pyrroline-5-carboxylate + NADP+ + 2 H2O <=> L-Glutamate + NADPH + H+ (R00708, EC 1.2.1.88). Catalysed by 1-pyrroline-5-carboxylate dehydrogenase: pruA.
- L-Alanine <=> Pyruvate. L-Alanine + 2-Oxoglutarate <=> Pyruvate + L-Glutamate (R00258, EC 2.6.1.2). Catalysed by alanine-synthesizing transaminase: AB8735_23515.
- Pyruvate => L-Alanine. L-Alanine + NAD+ + H2O <=> Pyruvate + Ammonia + NADH + H+ (R00396, EC 1.4.1.1). Catalysed by alanine dehydrogenase: ald (AB8735_09660).
- L-Alanine => Pyruvate. L-Alanine + Glyoxylate <=> Pyruvate + Glycine (R00369, EC 2.6.1.44). Catalysed by alanine-glyoxylate transaminase / serine-glyoxylate transaminase / serine-pyruvate transaminase: AB8735_05080.
- L-Aspartate <=> Oxaloacetate. L-Aspartate + 2-Oxoglutarate <=> Oxaloacetate + L-Glutamate (R00355, EC 2.6.1.1). Catalysed by aspartate aminotransferase: AB8735_17735, AB8735_33160.
- L-Aspartate => Oxaloacetate. L-Aspartate + H2O + Oxygen <=> Oxaloacetate + Ammonia + Hydrogen peroxide (R00357, EC 1.4.3.16). Catalysed by L-aspartate oxidase: AB8735_21110.
- L-Asparagine => L-Aspartate. L-Asparagine + H2O <=> L-Aspartate + Ammonia (R00485, EC 3.5.1.1). Catalysed by L-asparaginase: AB8735_13585, AB8735_33350.
- L-Aspartate => Fumarate. L-Aspartate <=> Fumarate + Ammonia (R00490, EC 4.3.1.1). Catalysed by aspartate ammonia-lyase: aspA (AB8735_33355).
- L-Aspartate <=> L-Asparagine. ATP + L-Aspartate + L-Glutamine + H2O <=> AMP + Diphosphate + L-Asparagine + L-Glutamate (R00578, EC 6.3.5.4). Catalysed by asparagine synthase (glutamine-hydrolysing): asnB (AB8735_02255), AB8735_02870, AB8735_07140, asnB (AB8735_09485), asnB (AB8735_31215), asnB (AB8735_35155), AB8735_36800, AB8735_37215, AB8735_37435, AB8735_37910.
- L-Aspartate => N6-(1,2-Dicarboxyethyl)-AMP. GTP + IMP + L-Aspartate <=> GDP + Orthophosphate + N6-(1,2-Dicarboxyethyl)-AMP (R01135, EC 6.3.4.4). Catalysed by adenylosuccinate synthase: AB8735_18760.
- N6-(1,2-Dicarboxyethyl)-AMP => Fumarate. N6-(1,2-Dicarboxyethyl)-AMP <=> Fumarate + AMP (R01083, EC 4.3.2.2). Catalysed by adenylosuccinate lyase: purB (AB8735_32420).
- L-Aspartate => N-Carbamoyl-L-aspartate. Carbamoyl phosphate + L-Aspartate <=> Orthophosphate + N-Carbamoyl-L-aspartate (R01397, EC 2.1.3.2). Catalysed by aspartate carbamoyltransferase catalytic subunit: AB8735_08120.
- L-Aspartate => N-(L-Arginino)succinate. ATP + L-Citrulline + L-Aspartate <=> AMP + Diphosphate + N-(L-Arginino)succinate (R01954, EC 6.3.4.5). Catalysed by argininosuccinate synthase: AB8735_08555.
- N-(L-Arginino)succinate => Fumarate. N-(L-Arginino)succinate <=> Fumarate + L-Arginine (R01086, EC 4.3.2.1). Catalysed by argininosuccinate lyase: argH (AB8735_08550).

[Modules complete in this genome]
- GABA (gamma-Aminobutyrate) shunt (M00027)
